A KEGG organism pathway
Organism: Microterricola viridarii (Prokaryotes > Bacteria > Actinomycetota > Microterricola)
Genes are placed on KEGG's reference pathway by orthology. The organism may not use every step.

Reactions
* 5-Aminopentanoate <=> 5-Oxopentanoate. 5-Aminopentanoate + 2-Oxoglutarate <=> 5-Oxopentanoate + L-Glutamate (R02274, EC 2.6.1.48). Catalysed by 4-aminobutyrate aminotransferase / (S)-3-amino-2-methylpropionate transaminase / 5-aminovalerate transaminase: AWU67_13125.
* 5-Oxopentanoate <=> Glutarate. 5-Oxopentanoate + NAD+ + H2O <=> Glutarate + NADH + H+ (R02401, EC 1.2.1.20). Catalysed by succinate-semialdehyde dehydrogenase / glutarate-semialdehyde dehydrogenase: gabD2 (AWU67_02905), AWU67_08425, AWU67_11175, AWU67_12965, AWU67_13120.
* Glutaryl-CoA => Crotonoyl-CoA. Glutaryl-CoA + Electron-transferring flavoprotein <=> Crotonoyl-CoA + Reduced electron-transferring flavoprotein + CO2 (R02488, EC 1.3.8.6). Catalysed by glutaryl-CoA dehydrogenase: AWU67_01820, AWU67_02100.
* Crotonoyl-CoA => (S)-3-Hydroxybutanoyl-CoA. (S)-3-Hydroxybutanoyl-CoA <=> Crotonoyl-CoA + H2O (R03026, EC 4.2.1.17). Catalysed by enoyl-CoA hydratase: AWU67_13695.
* Acetoacetyl-CoA => Acetyl-CoA. 2 Acetyl-CoA <=> CoA + Acetoacetyl-CoA (R00238, EC 2.3.1.9). Catalysed by acetyl-CoA C-acetyltransferase: AWU67_03450, AWU67_09155, AWU67_13670.
* Enzyme N6-(dihydrolipoyl)lysine => Enzyme N6-(lipoyl)lysine. Enzyme N6-(dihydrolipoyl)lysine + NAD+ <=> Enzyme N6-(lipoyl)lysine + NADH + H+ (R07618, EC 1.8.1.4). Catalysed by dihydrolipoyl dehydrogenase: AWU67_06455.
* 4-Trimethylammoniobutanal => 4-Trimethylammoniobutanoate. 4-Trimethylammoniobutanal + NAD+ + H2O <=> 4-Trimethylammoniobutanoate + NADH + H+ (R03283, EC 1.2.1.3). Catalysed by aldehyde dehydrogenase (NAD+): AWU67_03690.

Compounds on the reference map, across all species
Acetyl-CoA; 2-Oxoglutarate; Glycine; Succinate; L-Lysine; Thiamin diphosphate; Butanoyl-CoA; Acetoacetate; 2-Oxoadipate; Acetoacetyl-CoA; L-Pipecolate; 5-Aminopentanoate; N6-(L-1,3-Dicarboxypropyl)-L-lysine; (S)-2,3,4,5-Tetrahydropyridine-2-carboxylate; Carnitine; Glutarate; Glutaryl-CoA; D-Lysine; Crotonoyl-CoA; L-2-Aminoadipate; 5-Aminopentanamide; (R)-2-Hydroxyglutarate; (3S)-3,6-Diaminohexanoate; (S)-3-Hydroxybutanoyl-CoA; 4-Trimethylammoniobutanal; 4-Trimethylammoniobutanoate; (3S,5S)-3,5-Diaminohexanoate; Procollagen 5-hydroxy-L-lysine; (3S)-3-Hydroxy-N6,N6,N6-trimethyl-L-lysine; Cadaverine; Protein lysine; N6-Acetyl-L-lysine; 5-Acetamidopentanoate; (S)-2-Hydroxyglutarate; 6-Amino-2-oxohexanoate; 5-Oxopentanoate; 5-Phosphooxy-L-lysine; (S)-5-Amino-3-oxohexanoic acid; N6,N6,N6-Trimethyl-L-lysine; D-Lysopine; L-2-Aminoadipate 6-semialdehyde; Delta1-Piperideine-2-carboxylate; 5-(D-Galactosyloxy)-L-lysine-procollagen; (2R,5S)-2,5-Diaminohexanoate; L-3-Aminobutyryl-CoA; Protein N6-methyl-L-lysine; Protein N6,N6-dimethyl-L-lysine; Protein N6,N6,N6-trimethyl-L-lysine; 6-Acetamido-2-oxohexanoate; 2-Amino-5-oxohexanoate; [Dihydrolipoyllysine-residue succinyltransferase] S-glutaryldihydrolipoyllysine; 5-Aminopentanal; Enzyme N6-(lipoyl)lysine; Enzyme N6-(dihydrolipoyl)lysine; L-Hydroxylysine; 4-Carboxy-1-hydroxybutyryl-ThPP

Name of this pathway: Lysine degradation - Microterricola viridarii
KEGG pathway mvd00310
Class: Metabolism > Amino acid metabolism

Related pathways
* Citrate cycle (TCA cycle); Lysine biosynthesis; Penicillin and cephalosporin biosynthesis; Biotin metabolism
